Organism: Homo sapiens

Predicted complexes listed under this subunit:
- [this subunit], STEAP3, TMEFF1 [hu.MAP2]
- [this subunit], IL7R, PRDM10, GMEB2, GMEB1 [hu.MAP3]

Subunit: FGF2